glycerol and glycerophosphodiester degradation

Organism: Escherichia coli Nissle 1917
Source: ECOL316435-WGSCyc 22.0 (computationally predicted pathway/genome database)

Steps:
[glycerophosphodiester degradation]
1. H2O + a glycerophosphodiester => an alcohol + sn-glycerol-3-phosphate + H+ (EC 3.1.4.46; GLYCPDIESTER-RXN)
   enzyme: Glycerophosphoryl diester phosphodiesterase, encoded by GNBM-3366
   enzyme: Glycerophosphoryl diester phosphodiesterase,periplasmic, encoded by GNBM-237
2. an electron-transfer quinone + sn-glycerol-3-phosphate [in] => an electron-transfer quinol + dihydroxyacetone phosphate [in] (EC 1.1.5.3; RXN0-5260)
   enzyme: Anaerobic glycerol-3-phosphate dehydrogenase subunit C, encoded by GNBM-241
   enzyme: Anaerobic glycerol-3-phosphate dehydrogenase subunit B, encoded by GNBM-240
   enzyme: Anaerobic glycerol-3-phosphate dehydrogenase subunit A, encoded by GNBM-239
   enzyme: Aerobic glycerol-3-phosphate dehydrogenase, encoded by GNBM-3333
[glycerol degradation I]
3. glycerol + ATP => H+ + sn-glycerol-3-phosphate + ADP (EC 2.7.1.30; GLYCEROL-KIN-RXN)
   enzyme: Glycerol kinase, encoded by GNBM-4130

Genes (7): GNBM-3366, GNBM-237, GNBM-241, GNBM-240, GNBM-239, GNBM-3333, GNBM-4130

Identifier: PWY0-381
Pathway class: Glycerol Degradation
Sub-pathways: glycerophosphodiester degradation; glycerol degradation I
Linked pathways: glycerol -> glycerol [out] => glycerol [in]
Evidence: computational
